One subsystem of AGORA2 Klebsiella oxytoca ERR2221400, a genome-scale metabolic model of Klebsiella oxytoca ERR2221400, version 2.01: 9 reactions and 10 genes.
Reactions are grouped by the subsystem they have in other AGORA2 strains.

- (S)-3-hydroxybutanoyl-CoA(4-) ⇌ (R)-3-hydroxybutanoyl-CoA(4-) in the cytoplasm. (S)-3-Hydroxybutanoyl-coa[c] 3-epimerase (EC 5.1.2.3), encoded by ERR2221400.contigs.RAST.CDS.2970 or ERR2221400.contigs.RAST.CDS.2002. MetaNetX MNXR6494.
- Acetoacetyl-CoA + Acetate ⇌ Acetoacetate + Acetyl-CoA in the cytoplasm. Acetyl-CoA:acetoacetyl-CoA transferase, reversible (EC 2.8.3.8), encoded by unknown gene and ERR2221400.contigs.RAST.CDS.972. MetaNetX MNXR340.
- (R)-Acetoin + CoA + NAD+ ⇌ Acetaldehyde + Acetyl-CoA + H+ + NADH in the cytoplasm. acetoin dehydrogenase complex (EC 2.3.1.190), no gene assigned. MetaNetX MNXR9077.
- Acetate + Butanoyl-CoA ⇌ Acetyl-CoA + Butyrate in the cytoplasm. Acetyl-CoA:butyrate-CoA transferase, reversible (EC 2.8.3.8), encoded by ERR2221400.contigs.RAST.CDS.972 and unknown gene. MetaNetX MNXR980.
- (S)-2-Acetolactate + H+ → (R)-Acetoin + CO2 in the cytoplasm. acetolactate decarboxylase (EC 4.1.1.5), encoded by ERR2221400.contigs.RAST.CDS.4810. MetaNetX MNXR79588.
- R R 2 3 Butanediol + NAD+ ⇌ (R)-Acetoin + H+ + NADH in the cytoplasm. R R butanediol dehydrogenase (EC 1.1.1.4), encoded by ERR2221400.contigs.RAST.CDS.4812. MetaNetX MNXR79587.
- crotonoyl-CoA(4-) + H+ + NADH ⇌ Butanoyl-CoA + NAD+ in the cytoplasm. acyl-CoA dehydrogenase (butanoyl-CoA) (EC 1.3.8.1), encoded by ERR2221400.contigs.RAST.CDS.378 or ERR2221400.contigs.RAST.CDS.4844. MetaNetX MNXR410.
- D-Malate + NAD+ → CO2 + NADH + Pyruvate in the cytoplasm. malate decarboxylating oxidoreductase (decarboxylating) (EC 1.1.1.83), encoded by ERR2221400.contigs.RAST.CDS.3255 and ERR2221400.contigs.RAST.CDS.3255. MetaNetX MNXR3382.
- H2O + NAD+ + Succinic semialdehyde ⇌ 2 H+ + NADH + Succinate in the cytoplasm. succinate-semialdehyde dehydrogenase (NAD), reversible (EC 1.2.1.16, 1.2.1.24), encoded by ERR2221400.contigs.RAST.CDS.3789 or ERR2221400.contigs.RAST.CDS.4552. MetaNetX MNXR4909.

Genes: ERR2221400.contigs.RAST.CDS.2970, ERR2221400.contigs.RAST.CDS.2002, ERR2221400.contigs.RAST.CDS.972, ERR2221400.contigs.RAST.CDS.4810, ERR2221400.contigs.RAST.CDS.378, ERR2221400.contigs.RAST.CDS.4844, ERR2221400.contigs.RAST.CDS.4812, ERR2221400.contigs.RAST.CDS.3255, ERR2221400.contigs.RAST.CDS.3789, ERR2221400.contigs.RAST.CDS.4552

Subsystem: Butanoate metabolism